Organism: Cucumis sativus L.
Source: MapMan bin assignment (PLAZA 5.0)

Genes assigned to this bin (1):
- CsaV3_3G046670

MapMan bin: RNA biosynthesis > RNA polymerase II-dependent transcription > upstream transcription pausing > regulatory protein (BDR)
Identifier: 15.3.7.1
Parent bin: RNA biosynthesis > RNA polymerase II-dependent transcription > upstream transcription pausing
